Organism: Lotus japonicus
Source: MapMan bin assignment (MapMan store resource 543)

Phosphorylation (4):
lotjagi1g1v0435100, lotjagi4g1v0156400, lotjagi5g1v0365700, lotjagi6g1v0001600

Dephosphorylation (3):
lotjagi1g1v0309000, lotjagi1g1v0607500, lotjagi5g1v0264500

Hydrolysis and phosphorolysis (18):
lotjagi4g1v0192900, lotjagi3g1v0192600, lotjagi2g1v0418000, lotjagi1g1v0340200, lotjagi2g1v0417900, lotjagi1g1v0512100, lotjagi4g1v0185700, lotjagi4g1v0088400, lotjagi5g1v0254800, lotjagi6g1v0306000, lotjagi5g1v0028400, lotjagi5g1v0028300, lotjagi5g1v0002500, lotjagi2g1v0308200, lotjagi1g1v0311700, lotjagi2g1v0184700, lotjagi3g1v0462300, lotjagi2g1v0265100

Sugar translocation (3):
lotjagi1g1v0548100, lotjagi2g1v0074800, lotjagi3g1v0544400

Maltose (3):
lotjagi1g1v0657200 lotjagi6g1v0134000 lotjagi6g1v0328500

MapMan bin: Carbohydrate metabolism > starch metabolism > degradation
Identifier: 3.2.3
Parent bin: Carbohydrate metabolism > starch metabolism
Child terms with annotated genes: Carbohydrate metabolism > starch metabolism > degradation > phosphorylation (4); Carbohydrate metabolism > starch metabolism > degradation > dephosphorylation (3); Carbohydrate metabolism > starch metabolism > degradation > hydrolysis and phosphorolysis (18); Carbohydrate metabolism > starch metabolism > degradation > sugar translocation (3); Carbohydrate metabolism > starch metabolism > degradation > maltose metabolism (3)
